Lipoprotein biosynthesis (diacylglyceryl transfer) in Candidatus Synechococcus spongiarum

Class: Protein modification. Proteins placed by automatic annotation (unreviewed entries).

Member: phosphatidylglycerol--prolipoprotein diacylglyceryl transferase (EC 2.5.1.145). Genes: lgt (FLM9_444, A0A171DFK8)
  L-cysteinyl-[prolipoprotein] + a 1,2-diacyl-sn-glycero-3-phospho-(1'-sn-glycerol) = an S-1,2-diacyl-sn-glyceryl-L-cysteinyl-[prolipoprotein] + sn-glycerol 1-phosphate + H(+) [RHEA:56712]
